Pathway: beta-Lactam resistance - Sulfurospirillum diekertiae SL2-1
KEGG pathway suls01501
Organism: Sulfurospirillum diekertiae SL2-1 (Prokaryotes > Bacteria > Campylobacterota > Sulfurospirillum)
Projected from a reference pathway through KEGG orthologs, so not all of it need apply to this organism.
Class: Human Diseases > Drug resistance: antimicrobial

The beta-lactam antibiotics are the most widely used group of antibiotics, which exert their effect by interfering with the structural crosslinking of peptidoglycans in bacterial cell walls. Over the past decades, a rapid increase in the number of beta-lactam-resistant clinical isolates is observed. Bacterial resistance to beta-lactam antibiotics can be achieved by any of the following strategies: producing inactivating enzymes called beta-lactamases, altering the beta-lactam targets of penicillin-binding proteins (PBPs), reducing transport of beta-lactams into the periplasmic space via changes in porins, and using the mechanisms for exclusion of beta-lactams by way of efflux pumps. Resistance may result from intrinsic properties of organisms, through gene mutations, and through plasmid- and transposon-specified genes.

## Interactions and regulation (reference wiring, genes placed by orthology)
  Sdiek1_1310 [oxa] inhibits beta-Lactam antibiotics.
  beta-Lactam antibiotics inhibits Sdiek1_2128 [mrcA], Sdiek1_0803 [mrdA], Sdiek1_2141 [ftsI] and the complex of Sdiek1_0758 [acrB] group (Sdiek1_0758 [acrB], Sdiek1_1041 [acrB], Sdiek1_1048 [acrB], Sdiek1_1409 [acrB], Sdiek1_1757 [acrB], Sdiek1_1980 [acrB], Sdiek1_2436 [acrB]) + Sdiek1_0759 [acrA] group (Sdiek1_0759 [acrA], Sdiek1_1040 [acrA], Sdiek1_1049 [acrA], Sdiek1_1408 [acrA], Sdiek1_1756 [acrA], Sdiek1_2437 [acrA]) + Sdiek1_0737 [tolC] group (Sdiek1_0737 [tolC], Sdiek1_1039 [tolC], Sdiek1_1504 [tolC], Sdiek1_1755 [tolC], Sdiek1_2231 [tolC], Sdiek1_2827 [tolC], Sdiek1_0757 [oprM], Sdiek1_1047 [oprM], Sdiek1_1410 [oprM], Sdiek1_2435 [oprM], Sdiek1_2795 [oprM]).

## Genes
  Sdiek1_1448: Beta-hexosaminidase [K01207; EC 3.2.1.52]
  Sdiek1_2835: Beta-hexosaminidase [K01207; EC 3.2.1.52]
  Sdiek1_0759: Multidrug resistance protein MdtE [K03585]
  Sdiek1_1040: hypothetical protein [K03585]
  Sdiek1_1049: Multidrug resistance protein MdtE [K03585]
  Sdiek1_1408: Efflux pump periplasmic linker BepD [K03585]
  Sdiek1_1756: Cobalt-zinc-cadmium resistance protein CzcB [K03585]
  Sdiek1_2437: Multidrug resistance protein MexA [K03585]
  Sdiek1_0758: Efflux pump membrane transporter BepE [K18138]
  Sdiek1_1041: Multidrug resistance protein MdtC [K18138]
  Sdiek1_1048: Efflux pump membrane transporter BepE [K18138]
  Sdiek1_1409: Efflux pump membrane transporter BepE [K18138]
  Sdiek1_1757: Multidrug resistance protein MdtB [K18138]
  Sdiek1_1980: Efflux pump membrane transporter BepE [K18138]
  Sdiek1_2436: Multidrug efflux pump subunit AcrB [K18138]
  Sdiek1_0757: Cation efflux system protein CusC [K18139]
  Sdiek1_1047: Cation efflux system protein CusC [K18139]
  Sdiek1_1410: Outer membrane protein OprM [K18139]
  Sdiek1_2435: Outer membrane protein OprM [K18139]
  Sdiek1_2795: Outer membrane protein OprM [K18139]
  Sdiek1_0737: hypothetical protein [K12340]
  Sdiek1_1039: hypothetical protein [K12340]
  Sdiek1_1504: hypothetical protein [K12340]
  Sdiek1_1755: Outer membrane protein TolC [K12340]
  Sdiek1_2231: Outer membrane efflux protein BepC [K12340]
  Sdiek1_2827: Outer membrane protein TolC [K12340]
  Sdiek1_2128: Penicillin-binding protein 1F [K05366; EC 2.4.99.28, 3.4.16.4]
  Sdiek1_0803: Peptidoglycan D,D-transpeptidase MrdA [K05515; EC 3.4.16.4]
  Sdiek1_2141: putative peptidoglycan D,D-transpeptidase PenA [K03587; EC 3.4.16.4]
  Sdiek1_1310: Beta-lactamase OXA-2 [K17838; EC 3.5.2.6]
